# Selenocompound metabolism - Borrelia finlandensis
KEGG pathway bff00450
Organism: Borrelia finlandensis (Prokaryotes > Bacteria > Spirochaetota > Borreliella)
Genes are placed on KEGG's reference pathway by orthology. The organism may not use every step.
Class: Metabolism > Metabolism of other amino acids

Reactions
- L-Selenocysteine => L-Alanine + Hydrogen selenide. L-Selenocysteine + Reduced acceptor <=> Hydrogen selenide + L-Alanine + Acceptor (R03599, EC 4.4.1.16). Catalysed by cysteine desulfurase / selenocysteine lyase: QIA19_00945.
- L-Selenomethionine => Selenomethionyl-tRNA(Met). ATP + L-Selenomethionine + tRNA(Met) <=> AMP + Diphosphate + Selenomethionyl-tRNA(Met) (R04773, EC 6.1.1.10). Catalysed by methionyl-tRNA synthetase: metG (QIA19_03460).
- Selenite => Hydrogen selenide. Hydrogen selenide + 3 NADP+ + 3 H2O <=> Selenite + 3 NADPH + 5 H+ (R03596, EC 1.8.1.9). Catalysed by thioredoxin reductase (NADPH): trxB (QIA19_03105).
- Methylselenic acid => Methaneselenol. 2 NADPH + 2 H+ + Methylselenic acid <=> 2 NADP+ + 2 H2O + Methaneselenol (R09372, EC 1.8.1.9). Catalysed by thioredoxin reductase (NADPH): trxB.
